MapMan bin: Coenzyme metabolism > iron-sulfur cluster assembly machinery > cytosolic CIA system > assembly phase > electron donor complex > component DRE2
Species: Oryza brachyantha
Database: MapMan bin assignment (PLAZA 5.0)
Identifier: 7.11.3.1.1.1
Parent bin: Coenzyme metabolism > iron-sulfur cluster assembly machinery > cytosolic CIA system > assembly phase > electron donor complex

Genes assigned to this bin (1):
- LOC102702559 (anamorsin homolog 1)
